L-glutamate biosynthesis IV

Organism: Oryza rufipogon
Source: OrufipogonCyc enzyme list, placed on PMN pathways by enzyme name (computationally predicted pathway/genome database)

Identifier: GLUGLNSYN-PWY
Synonyms: L-glutamate biosynthesis from L-glutamine
Pathway class: L-glutamate Biosynthesis
Part of: ammonia assimilation cycle I
Linked pathways: L-glutamine -> L-glutamine biosynthesis I
Evidence in the reference record: author statement, computational

Summary (from the reference record of this pathway):
Glutamate synthase (glutamine-oxoglutarate aminotransferase, GOGAT) is an important enzyme involved in ammonia (nitrogen) assimilation. Arabidopsis, like many other plants, has both NADH-dependent and Ferredoxin-dependent GOGAT (Fd-GOGAT). The ferredoxin-dependent GOGAT is the predominant form found in Arabidopsis (glutamate biosynthesis V).

Steps:
1. L-glutamine + 2-oxoglutarate + NADH + H+ => 2 L-glutamate + NAD+ (EC 1.4.1.14; GLUTAMATE-SYNTHASE-NADH-RXN)
   enzyme: glutamate synthase, encoded by ORUFI01G29710, ORUFI05G17540, ORUFI05G27020

Genes (3): ORUFI01G29710, ORUFI05G17540, ORUFI05G27020
